Anaplerotic Reactions in Marinithermus hydrothermalis DSM 14884
Subsystem of EMBL GEMs Marinithermus hydrothermalis DSM 14884, a genome-scale metabolic model of Marinithermus hydrothermalis DSM 14884. It holds 7 reactions and 7 genes.
The model file names no subsystems; reactions are grouped by the subsystem or pathway that their identifiers have in BiGG, VMH, KEGG or MetaCyc, so a group may be only a fragment of its pathway.

reaction | equation | compartment | EC | gene rule | PMID
ICL: Isocitrate lyase | Isocitrate → Glyoxylate + Succinate | cytosol | 4.1.3.1 | WP_013704011.1 | -
MALS: Malate synthase | Acetyl-CoA + Glyoxylate + H2O → CoA + H+ + L-Malate | cytosol | 2.3.3.9 | WP_013704010.1 | -
ME1: Malic enzyme (NAD) | L-Malate + NAD+ → CO2 + NADH + Pyruvate | cytosol | 1.1.1.39 | WP_013704045.1 | -
PPA: Inorganic diphosphatase | H2O + Diphosphate → H+ + 2 Phosphate | cytosol | 3.6.1.1 | WP_013702872.1 or WP_013702910.1 | -
PPA2: Inorganic triphosphatase | H2O + Inorganic triphosphate → H+ + Phosphate + Diphosphate | cytosol | 3.6.1.25 | WP_013702910.1 | -
PPC: Phosphoenolpyruvate carboxylase | CO2 + H2O + Phosphoenolpyruvate → H+ + Oxaloacetate + Phosphate | cytosol | 4.1.1.31 | WP_013703681.1 | -
PPCK: Phosphoenolpyruvate carboxykinase | ATP + Oxaloacetate → ADP + CO2 + Phosphoenolpyruvate | cytosol | 4.1.1.49 | WP_013704733.1 | -

Genes: WP_013704011.1, WP_013704010.1, WP_013704045.1, WP_013702872.1, WP_013702910.1, WP_013703681.1, WP_013704733.1